EMBL GEMs Mycobacterium heidelbergense DSM 44471: Nucleotide Metabolism
Organism: Mycobacterium heidelbergense DSM 44471
3 reactions and 2 genes.
The model file names no subsystems; reactions are grouped by the subsystem or pathway that their identifiers have in BiGG, VMH, KEGG or MetaCyc, so a group may be only a fragment of its pathway.

1. Adenylate kinase (Inorganic triphosphate) (ADK2), EC 2.7.4.3
   AMP + Inorganic triphosphate <-> ADP + Diphosphate  (cytosol)

2. CTP synthase  NH3 (CTPS1), EC 6.3.4.2
   ATP + Ammonium + UTP -> ADP + CTP + 2 H+ + Phosphate  (cytosol)
   Genes: WP_083076091.1

3. 5-Methylcytosine aminohydrolase (MCSNAH), EC 3.5.4.1
   H+ + H2O + 5-Methylcytosine <-> Ammonium + Thymine  (cytosol)
   Genes: WP_083077471.1